L-methionine biosynthesis via de novo pathway in Pseudochrobactrum saccharolyticum

Class: Amino-acid biosynthesis. Proteins placed by automatic annotation (unreviewed entries).

Sub-pathway: L-homocysteine from O-succinyl-L-homoserine
Step 1 of 1. Genes: metZ (HNQ68_000313, A0A7W8AIC8)
  O-succinyl-L-homoserine + hydrogen sulfide = L-homocysteine + succinate [RHEA:27826]

Sub-pathway: L-homoserine from L-aspartate
Step 1 of 3: aspartate kinase (EC 2.7.2.4). Genes: HNQ68_002942 (A0A7W8EPA4)
  L-aspartate + ATP = 4-phospho-L-aspartate + ADP [RHEA:23776]
Step 2 of 3: aspartate-semialdehyde dehydrogenase (EC 1.2.1.11). Genes: asd (HNQ68_001095, A0A7W8EPF3)
  L-aspartate 4-semialdehyde + phosphate + NADP(+) = 4-phospho-L-aspartate + NADPH + H(+) [RHEA:24284]

Sub-pathway: L-methionine from L-homocysteine (MetE route)
Step 1 of 1: 5-methyltetrahydropteroyltriglutamate--homocysteine S-methyltransferase (EC 2.1.1.14). Genes: metE (HNQ68_001596, A0A7W8AIM5)
  5-methyltetrahydropteroyltri-L-glutamate + L-homocysteine = tetrahydropteroyltri-L-glutamate + L-methionine [RHEA:21196]

Sub-pathway: L-methionine from L-homocysteine (MetH route)
Step 1 of 1: methionine synthase (EC 2.1.1.13). Genes: HNQ68_000668 (A0A7W8AGS6)
  (6S)-5-methyl-5,6,7,8-tetrahydrofolate + L-homocysteine = (6S)-5,6,7,8-tetrahydrofolate + L-methionine [RHEA:11172]

Sub-pathway: O-acetyl-L-homoserine from L-homoserine
Step 1 of 1: homoserine O-acetyltransferase (EC 2.3.1.31). Genes: metXA (HNQ68_001058, A0A7W8AHL0)
  L-homoserine + acetyl-CoA = O-acetyl-L-homoserine + CoA [RHEA:13701]

Not placed at a step:
Other members. Genes: HNQ68_002343 (A0A7W8EQM2)
